Multi-process regulation > UPR (Unfolded Protein Response) signalling > IRE1-bZIP60 pathway > transcription factor (bZIP60)
Brassica rapa, MapMan bin assignment (PLAZA 5.0)

Identifier: 27.11.1.2
Parent bin: Multi-process regulation > UPR (Unfolded Protein Response) signalling > IRE1-bZIP60 pathway

Genes assigned to this bin (1):
- BraA08t32777Z
